A KEGG organism pathway
Organism: Neomoorella carbonis (Prokaryotes > Bacteria > Clostridia > Neomoorella)
The steps and any description are KEGG's general ones. This genome's genes are matched to them by orthology.
Only part of this genome's gene assignments is listed here.

[Reactions]
- L-Tyrosine <=> 3-(4-Hydroxyphenyl)pyruvate. L-Tyrosine + 2-Oxoglutarate <=> 3-(4-Hydroxyphenyl)pyruvate + L-Glutamate (R00734, EC 2.6.1.1, 2.6.1.9). Catalysed by aspartate aminotransferase: MCACP_16380; histidinol-phosphate aminotransferase: hisC (MCACP_05440).
- Succinate semialdehyde => Succinate. Succinate semialdehyde + NAD+ + H2O <=> Succinate + NADH + H+ (R00713, EC 1.2.1.16). Catalysed by succinate-semialdehyde dehydrogenase / glutarate-semialdehyde dehydrogenase: gabD (MCACP_24120).
- Succinate semialdehyde => Succinate. Succinate semialdehyde + NADP+ + H2O <=> Succinate + NADPH + H+ (R00714, EC 1.2.1.16, 1.2.1.79). Catalysed by succinate-semialdehyde dehydrogenase / glutarate-semialdehyde dehydrogenase: gabD.

This pathway is Tyrosine metabolism - Neomoorella carbonis.
KEGG pathway ncj00350
Class: Metabolism > Amino acid metabolism
